Target: Atp4a
Organism: Mus musculus (translated from human by orthology)
Evidence: text mining, prediction, high-throughput screens or automatic expansion of pathway diagrams; not curated as such by hand
Identifier: Q64436
Protein name: Potassium-transporting ATPase alpha chain 1

Text-mined or predicted regulation:
Egr1 (Early growth response protein 1) regulates transcription of Atp4a [PAZAR, DoRothEA confidence D; PMID 20690147]
Znf263 (Zinc finger protein 263) regulates transcription of Atp4a [PAZAR, DoRothEA confidence D; PMID 19887448]
Transcription factors without a cited paper, each regulates transcription of Atp4a: Cebpa [HOCOMOCO, PAZAR, DoRothEA confidence C]; Ctcf, Esr1, Fos, Foxp1, Prdm14, Tfap2c, Tp53 [PAZAR, DoRothEA confidence D]; Hnf4a [ARACNe-GTEx, PAZAR, DoRothEA confidence D]